D-ribose degradation in Pseudomonas mucidolens

Class: Carbohydrate metabolism. Proteins placed by automatic annotation (unreviewed entries).

Sub-pathway: D-ribose 5-phosphate from beta-D-ribopyranose
Step 1 of 2: D-ribose pyranase (EC 5.4.99.62). Genes: rbsD (SAMN05216202_1138, A0A1H2M6P7)
  beta-D-ribopyranose = beta-D-ribofuranose [RHEA:25432]
Step 2 of 2: ribokinase (EC 2.7.1.15). Genes: rbsK (SAMN05216202_1137, A0A1H2M730)
  D-ribose + ATP = D-ribose 5-phosphate + ADP + H(+) [RHEA:13697]

Not placed at a step:
Member: deoxyribokinase (EC 2.7.1.229). Genes: deoK (SAMN05216202_2024, A0A1H2MNB3)
  2-deoxy-D-ribose + ATP = 2-deoxy-D-ribose 5-phosphate + ADP + H(+) [RHEA:30871]
